Organism: Micromonas commoda
Source: MapMan bin assignment (PLAZA 5.0)

Sensor (1):
MCO06G137

MRNA chaperone (2):
MCO11G280, MCO16G465

MapMan bin: External stimuli response > temperature > cold response
Identifier: 26.4.3
Parent bin: External stimuli response > temperature
Child terms with annotated genes: External stimuli response > temperature > cold response > cold sensor (COLD1) (1); External stimuli response > temperature > cold response > cold-responsive mRNA chaperone (CSD) (2)
